54006.4 (emmamglass/ProbioticsAndWomensHealth): Glutathione metabolism
Organism: Aedoeadaptatus ivorii
7 reactions and 4 genes.
The model file names no subsystems; reactions are grouped by the subsystem or pathway that their identifiers have in BiGG, VMH, KEGG or MetaCyc, so a group may be only a fragment of its pathway.
Gene identifiers with a prefix, such as piv:NCTC13079_00417, appear to be sequence matches in KEGG and can belong to other species.

1. (5-Glutamyl)-peptide:amino-acid 5-glutamyltransferase (rxn11997_c), EC 2.3.2.2
   R-S-Glutathione + H2O <=> R-S-Cysteinylglycine + L-Glutamate  (cytosol)
   Genes: piv:NCTC13079_00417

2. Glutathione Gamma-Glutamylaminopeptidase (rxn33431_c), EC 2.3.2.2, 3.4.19.13
   H2O + GSH <=> L-Glutamate + Cys-Gly  (cytosol)
   Genes: piv:NCTC13079_00417

3. L-cysteinylglycine dipeptidase (rxn32991_c), EC 3.4.11.1, 3.4.11.2, 3.4.11.23
   Cys-Gly + H2O <=> Glycine + L-Cysteine  (cytosol)
   Genes: piv:NCTC13079_00705

4. Cytosol Aminopeptidase (rxn31689_c), EC 3.4.11.1, 3.4.11.2, 3.4.11.23
   R-S-Cysteinylglycine + H2O <=> R-S-Alanine + Glycine  (cytosol)
   Genes: piv:NCTC13079_00705

5. Glutathione:L-Amino-Acid 5-Glutamyltransferase (rxn05952_c), EC 2.3.2.2
   L-Amino acid + GSH <=> (5-L-Glutamyl)-L-amino acid + Cys-Gly  (cytosol)
   Genes: piv:NCTC13079_00417

6. Glutathione Reductase (Nadph) (rxn32133_c), EC 1.6.4.2, 1.8.1.7
   Oxidized glutathione + NADPH + H+ <=> NADP + 2 GSH  (cytosol)
   Genes: piv:NCTC13079_01351

7. GLUTATHIONE PEROXIDASE 6 (rxn33349_c), EC 1.11.1.9
   H2O2 + 2 GSH => 2 H2O + Oxidized glutathione  (cytosol)
   Genes: piv:NCTC13079_00670